Organism: Puia dinghuensis. Proteins placed by automatic annotation (unreviewed entries).

Sub-pathway: pyridoxal 5'-phosphate from pyridoxine 5'-phosphate
Step 1 of 1: pyridoxal 5'-phosphate synthase (EC 1.4.3.5). Genes: pdxH (GCM10011511_39980, A0A8J2UG75)
  pyridoxine 5'-phosphate + O2 = pyridoxal 5'-phosphate + H2O2 [RHEA:15149]
  pyridoxamine 5'-phosphate + O2 + H2O = pyridoxal 5'-phosphate + H2O2 + NH4(+) [RHEA:15817]

Pathway: pyridoxal 5'-phosphate salvage (cofactor metabolism) in Puia dinghuensis.
